Organism: Luteitalea pratensis. Proteins placed by automatic annotation (unreviewed entries).

Other members. Genes: treZ_1 (LuPra_00575, A0A143PGM1), treZ_2 (LuPra_03782, A0A143PQ95)

Pathway: trehalose biosynthesis (glycan biosynthesis) in Luteitalea pratensis.
